Upstream protein: AGRN
Organism: Homo sapiens
Modification: phosphorylation
Evidence: text mining, prediction, high-throughput screens or automatic expansion of pathway diagrams; not curated as such by hand; the effect may be indirect
Protein name: Agrin

Proteins and sites reported downstream:
- GSK3B: Ser9 [REACH; PMID 22851317]
- YAP1: Ser127 [REACH; PMID 33969874]